Lipopolysaccharide biosynthesis in Lelliottia amnigena
Subsystem of Lelliottia_amnigena_S3_bc3__testmultiplegenomes_RAST_fbamodel_SEED_model (TheMEMOLab/SalmonMicrobialGenomeAtlas_SMGA), a genome-scale metabolic model of Lelliottia amnigena. It holds 19 reactions and 19 genes.
The model file names no subsystems; reactions are grouped by the subsystem or pathway that their identifiers have in BiGG, VMH, KEGG or MetaCyc, so a group may be only a fragment of its pathway.

reaction | equation | compartment | EC | gene rule | PMID
rxn02331_c0: phosphoenolpyruvate D arabinose 5 phosphate C 1 carboxyvinyltransferase phosphate hydrolysing 2 carboxy 2 oxoethyl forming | H2O + Phosphoenolpyruvate + D-Arabinose5-phosphate => Phosphate + 3-Deoxy-D-manno-octulosonate8-phosphate | cytosol_0 | 2.5.1.55, 4.1.2.16 | Lelliottia_amnigena_S3_bc3__testmultiplegenomes.RAST.CDS.410 | -
rxn02404_c0: 3-Deoxy-D-manno-octulosonate-8-phosphate 8-phosphohydrolase | H2O + 3-Deoxy-D-manno-octulosonate8-phosphate => Phosphate + KDO | cytosol_0 | 3.1.3.45 | Lelliottia_amnigena_S3_bc3__testmultiplegenomes.RAST.CDS.1936 | -
rxn02405_c0: CTP:3-deoxy-D-manno-octulosonate cytidylyltransferase | CTP + KDO => PPi + H+ + CMP-KDO | cytosol_0 | 2.7.7.38 | Lelliottia_amnigena_S3_bc3__testmultiplegenomes.RAST.CDS.4042 | -
rxn03439_c0: CMP 3 deoxy D manno oct 2 ulosonate KDO lipid IVA 3 deoxy D manno oct 2 ulosonate transferase | CMP-KDO + KDO-lipid IV(A) <=> CMP + H+ + kdo2-lipid iva | cytosol_0 | 2.4.99.13 | Lelliottia_amnigena_S3_bc3__testmultiplegenomes.RAST.CDS.2658 | -
rxn06865_c0: Endotoxin Synthesis (lauroyl transferase) | kdo2-lipid iva + Dodecanoyl-ACP => Lauroyl-KDO2-lipid IV(A) + ACP | cytosol_0 | 2.3.1.-, 2.3.1.241 | Lelliottia_amnigena_S3_bc3__testmultiplegenomes.RAST.CDS.4183 or Lelliottia_amnigena_S3_bc3__testmultiplegenomes.RAST.CDS.4182 | -
rxn06848_c0: Endotoxin Synthesis (myristoyl transferase) | Lauroyl-KDO2-lipid IV(A) + Myristoyl-ACP => kdo2-lipid a + ACP | cytosol_0 | 2.3.1.- | Lelliottia_amnigena_S3_bc3__testmultiplegenomes.RAST.CDS.523 | -
rxn03182_c0: CMP 3 deoxy D manno oct 2 ulosonate lipid IVA 3 deoxy D manno oct 2 ulosonate transferase | CMP-KDO + Lipid IV(A) <=> CMP + H+ + KDO-lipid IV(A) | cytosol_0 | 2.4.99.12 | Lelliottia_amnigena_S3_bc3__testmultiplegenomes.RAST.CDS.2658 | -
rxn03917_c0: D glycero beta D manno heptose 7 phosphate aldose ketose isomerase | Sedoheptulose7-phosphate <=> D-Glycero-D-manno-heptose7-phosphate | cytosol_0 | 5.3.1.28 | Lelliottia_amnigena_S3_bc3__testmultiplegenomes.RAST.CDS.3388 | -
rxn03918_c0: ATP D glycero beta D manno heptose 7 phosphate 1 phosphotransferase | ATP + D-Glycero-D-manno-heptose7-phosphate => ADP + H+ + D-Glycero-D-manno-heptose1-7-bisphosphate | cytosol_0 | 2.7.1.167 | Lelliottia_amnigena_S3_bc3__testmultiplegenomes.RAST.CDS.1784 or Lelliottia_amnigena_S3_bc3__testmultiplegenomes.RAST.CDS.1784 | -
rxn03919_c0: D glycero beta D manno heptose 1 7 bisphosphate 7 phosphohydrolase | H2O + D-Glycero-D-manno-heptose1-7-bisphosphate => Phosphate + D-Glycero-D-manno-heptose1-phosphate | cytosol_0 | 3.1.3.82 | Lelliottia_amnigena_S3_bc3__testmultiplegenomes.RAST.CDS.3369 | -
rxn03916_c0: ATP D glycero beta D manno heptose 1 phosphate adenylyltransferase | ATP + D-Glycero-D-manno-heptose1-phosphate => PPi + ADP-D-glycero-D-manno-heptose | cytosol_0 | 2.7.7.70 | Lelliottia_amnigena_S3_bc3__testmultiplegenomes.RAST.CDS.1784 or Lelliottia_amnigena_S3_bc3__testmultiplegenomes.RAST.CDS.1784 | -
rxn03511_c0: ADP-D-glycero-D-manno-heptose 6-epimerase | ADP-D-glycero-D-manno-heptose <=> ADP-L-glycero-D-manno-heptose | cytosol_0 | 5.1.3.20 | Lelliottia_amnigena_S3_bc3__testmultiplegenomes.RAST.CDS.2671 or Lelliottia_amnigena_S3_bc3__testmultiplegenomes.RAST.CDS.2670 | -
rxn06729_c0: 3 Hydroxytetradecanoly acyl carrier protein UDP N acetyl glucosamine 3 O 3 hydroxytetradecanoyltransferase | UDP-N-acetylglucosamine + H+ + HMA => UDP-3-O-(beta-hydroxymyristoyl)-N-acetylglucosamine + ACP | cytosol_0 | 2.3.1.129 | Lelliottia_amnigena_S3_bc3__testmultiplegenomes.RAST.CDS.3346 or Lelliottia_amnigena_S3_bc3__testmultiplegenomes.RAST.CDS.4229 | -
rxn03146_c0: UDP 3 O 3R 3 hydroxymyristoyl N acetylglucosamine amidohydrolase | H2O + UDP-3-O-(beta-hydroxymyristoyl)-N-acetylglucosamine <=> Acetate + UDP-3-O-(beta-hydroxymyristoyl)-D-glucosamine | cytosol_0 | 3.5.1.108 | Lelliottia_amnigena_S3_bc3__testmultiplegenomes.RAST.CDS.3255 | -
rxn06723_c0: 3R 3 hydroxymyristoyl acyl carrier protein UDP 3 O 3R 3 hydroxymyristoyl alpha D glucosamine N acetyltransferase | UDP-3-O-(beta-hydroxymyristoyl)-D-glucosamine + HMA => UDP-2,3-bis(3-hydroxytetradecanoyl)glucosamine + ACP | cytosol_0 | 2.3.1.191 | Lelliottia_amnigena_S3_bc3__testmultiplegenomes.RAST.CDS.3344 | -
rxn03159_c0: UDP 2 3 bis3 hydroxytetradecanoylglucosamine 2 3 bis 3 hydroxytetradecanoyl alpha D glucosaminyl 1 phosphate 2 3 bis3 hydroxytetradecanoyl glucosaminyltransferase | UDP-2,3-bis(3-hydroxytetradecanoyl)glucosamine + Lipid X <=> UDP + Lipid A disaccharide | cytosol_0 | 2.4.1.182 | Lelliottia_amnigena_S3_bc3__testmultiplegenomes.RAST.CDS.3347 | -
rxn03181_c0: ATP 2 3 2 3 tetrakis3 hydroxytetradecanoyl D glucosaminyl beta D 1 6 glucosaminyl alpha phosphate 4 O phosphotransferase | ATP + Lipid A disaccharide => ADP + H+ + Lipid IV(A) | cytosol_0 | 2.7.1.130 | Lelliottia_amnigena_S3_bc3__testmultiplegenomes.RAST.CDS.4039 | -
rxn03130_c0: UDP 2 3 bis3R 3 hydroxymyristoyl alpha D glucosamine 2 3 bis3R 3 hydroxymyristoyl beta D glucosaminyl 1 phosphate phosphohydrolase | H2O + UDP-2,3-bis(3-hydroxytetradecanoyl)glucosamine => 2 H+ + UMP + Lipid X | cytosol_0 | 3.6.1.54 | Lelliottia_amnigena_S3_bc3__testmultiplegenomes.RAST.CDS.3583 | -
rxn16611_c0: D-glycero-alpha-D-manno-heptose 7-phosphate aldose-ketose-isomerase | Sedoheptulose7-phosphate <=> (5R)-5-[(1R)-1-hydroxy-2-(phosphonatooxy)ethyl]-alpha-D-lyxopyranose | cytosol_0 | 5.3.1.28 | Lelliottia_amnigena_S3_bc3__testmultiplegenomes.RAST.CDS.3388 | -

Genes: Lelliottia_amnigena_S3_bc3__testmultiplegenomes.RAST.CDS.4039, Lelliottia_amnigena_S3_bc3__testmultiplegenomes.RAST.CDS.410, Lelliottia_amnigena_S3_bc3__testmultiplegenomes.RAST.CDS.1784, Lelliottia_amnigena_S3_bc3__testmultiplegenomes.RAST.CDS.1936, Lelliottia_amnigena_S3_bc3__testmultiplegenomes.RAST.CDS.3369, Lelliottia_amnigena_S3_bc3__testmultiplegenomes.RAST.CDS.3347, Lelliottia_amnigena_S3_bc3__testmultiplegenomes.RAST.CDS.523, Lelliottia_amnigena_S3_bc3__testmultiplegenomes.RAST.CDS.3344, Lelliottia_amnigena_S3_bc3__testmultiplegenomes.RAST.CDS.3388, Lelliottia_amnigena_S3_bc3__testmultiplegenomes.RAST.CDS.3255, Lelliottia_amnigena_S3_bc3__testmultiplegenomes.RAST.CDS.4042, Lelliottia_amnigena_S3_bc3__testmultiplegenomes.RAST.CDS.4183, Lelliottia_amnigena_S3_bc3__testmultiplegenomes.RAST.CDS.4182, Lelliottia_amnigena_S3_bc3__testmultiplegenomes.RAST.CDS.2658, Lelliottia_amnigena_S3_bc3__testmultiplegenomes.RAST.CDS.3346, Lelliottia_amnigena_S3_bc3__testmultiplegenomes.RAST.CDS.4229, Lelliottia_amnigena_S3_bc3__testmultiplegenomes.RAST.CDS.3583, Lelliottia_amnigena_S3_bc3__testmultiplegenomes.RAST.CDS.2671, Lelliottia_amnigena_S3_bc3__testmultiplegenomes.RAST.CDS.2670